Organism: Chenopodium quinoa
Source: MapMan bin assignment (PLAZA 5.0)

Subgroup 1 (10):
- AUR62010936
- LOC110689413 (casein kinase 1-like protein 10)
- LOC110734352 (casein kinase 1-like protein 10)
- LOC110688128 (casein kinase 1-like protein 2)
- AUR62021448
- LOC110684347 (casein kinase 1-like protein 2)
- AUR62033937
- LOC110733111 (casein kinase 1-like protein 10)
- LOC110683046 (casein kinase 1-like protein 2)
- LOC110718235 (casein kinase 1-like protein 10)

Subgroup 2 (8):
AUR62019206 LOC110736125 AUR62032689 LOC110705544 LOC110729857 AUR62022196 LOC110707532 LOC110696238

MapMan bin: Protein modification > phosphorylation > CK protein kinase superfamily
Identifier: 18.4.4
Parent bin: Protein modification > phosphorylation
Child terms with annotated genes: Protein modification > phosphorylation > CK protein kinase superfamily > protein kinase (CKL) (10); Protein modification > phosphorylation > CK protein kinase superfamily > protein kinase (MLK) (8)
